Cellular respiration > oxidative phosphorylation > NADH dehydrogenase complex > module N (electron input) > component NQO3/75kDa
Lotus japonicus, MapMan bin assignment (MapMan store resource 543)

Identifier: 2.4.1.1.3
Parent bin: Cellular respiration > oxidative phosphorylation > NADH dehydrogenase complex > module N (electron input)

Genes assigned to this bin (1):
- lotjagi6g1v0054900
